# miR-136 (seed CUCCAUU)

Organism: Pan troglodytes
Source: TargetScanHuman 8.0
Method: default predictions from seed matches in 3' UTRs; a lower score predicts stronger repression; sites lie in this species' sequence aligned to the human 3' UTR, and genes are matched by the human symbol

Members: ptr-miR-136 ACUCCAUUUGUUUUGAUGAUGGA

Cumulative weighted context++ score -0.4 or lower (35):
LUZP6 SGIP1 C1QTNF7 PPP2R2A ZNF32 RBMS2 C21orf119 RIMKLB RABGGTA MORC1 ABCC12 RAP2C RAB9A CBX4 MIEN1 TRPC4AP COPS4 CCDC180 C6orf62 GDI2 DRAM1 MEI4 BPTF MPZL1 MTPN
KATNAL2 GNG3 SEMA4C UBE2R2 TFCP2 MEX3C FAT3 IER3IP1 SS18L2 SH2B1

Score from -0.4 to -0.2 (79):
CD3G, COL6A6, STIM2, MIX23, C10orf12, PCBD2, AP3M1, MON2, EXOSC2, RABGAP1L, ESRRG, STT3B, P2RY2, CNDP1, ZDHHC6, XPO7, ZRSR1, NCOA2, CAND1, GDF6, WASF3, SUDS3, CCDC171, PAOX, CDH7,
OIP5, GRIK1-AS2, UQCC1, MAP2K4, MOSPD1, CNOT7, PSME4, RGS4, FAM120A, EXTL3, VMAC, GNAS, NUBPL, AKIRIN1, BTLA, TMPRSS11F, ZNF24, ARHGEF4, CPEB2, OCIAD1, PLD5, CDV3, PWWP2A, TANC2, BCL7B,
HSD17B10, USP4, GALNTL6, KCNJ13, GTF2I, HOXC10, MTMR4, STRN3, PPP1R18, TRIM52, TSPAN33, ZBTB5, POMGNT1, C17orf47, RPUSD4, C10orf118, SLC7A3, ALS2, WNT2, NR2F2, KTI12, LRIG3, ARHGAP1, MIDN, ETF1,
ENAH, TMEM38B, CCER1, PBX3

Score weaker than -0.2, or not scored (237):
OXLD1 NR4A3 NFIB AZIN1 MGAT5 ELF3 MGRN1 ANKRD63 TOR1AIP2 PFAS FAF1 RLIM LIN7A FOXN2 ZNF451 ADAM23 DIS3 MINDY2 RABL3 C5orf24 PIP5KL1 PPTC7 NHSL3 RPGRIP1L PHF20
PAX5 ETV5 HAL PRDM16 PLCXD3 SRSF9 ENTPD7 USP37 WDR43 GRID1 MOB1B TNPO2 KMT5A C10orf2 DCP2 PCTP RIMKLA C7orf73 CLPP HOXD11 GPC6 TSPAN3 MAPK1 AGAP2 PRICKLE1
NYNRIN TSC22D2 PRPF4 TMEM9 ZBTB20 NRK PURB MINK1 MSL2 TBCEL RET FRAT1 HIPK2 SV2B ROCK1 NAALADL2 YARS2 MYPN PATL1 SUGT1 MAT2B B4GALT2 FHL5 ZNF827 GLIPR2
GCC1 ANKAR MCM5 EXPH5 ABHD14B LRATD2 ARHGEF15 PTPN3 RNF121 RDX DNMT3A METTL1 GINS1 SOCS7 CASP8 PCDH1 TMEM196 TRIM27 SYDE1 PPARGC1A C18orf32 SLC7A14 LIFR SHISA9 GDPD5
MYNN MRPS14 NOTCH3 CYB5R5 CD163 GRK3 ATXN1L EIF3A AGO1 ALPK3 ZNF471 KDM3A LMO4 BZW1 TAL1 LRRC55 PPARGC1B RRP15 NABP1 TLL1 CNIH4 DMXL1 TET3 SP8 HSPA13
FAM229B COG5 MLLT11 GANAB PRDM6 DOCK5 UBTD2 NPAS3 UBE2N CPEB4 IRAG1 DCAF7 PLXNB1 AC006486.1 NARF BCL9L BMPR1A KCNK10 SMG1 DIXDC1 L3MBTL1 ZCCHC14 ENTPD1 ZBTB6 TPRG1
CMTR1 PHF21A DIO2 BNC2 CACNA2D2 SAR1B PEG10 PDK3 EPG5 PGBD5 RAD23B TNPO1 HHIP RYBP TFAM RNF214 KCTD16 NF2 DGKI STRIP2 CALCOCO2 ACSF2 SORCS1 CALCR ZFYVE28
CREG2 SRSF1 ADCYAP1R1 ANKRD11 EFHC1 INO80 CCPG1 NPFFR1 ZKSCAN4 PSD3 DLG3 ERI2 BMPR2 CDK12 SEPTIN7 PBX1 ARL5B NOVA2 ZC3H10 MTDH FZD4 DOCK11 TP53RK SP2 SLC2A8
PARVA ZNF710 ACAP2 PLEKHO1 CPD HOOK3 HYPK RPRD1A OTUD3 OSBPL3 AAK1 ARID5B PAX6 SNCB PAQR3 CBL NANOS1 TNRC18 CREBZF FRK ZNF638 CYP3A5 HS3ST1 MID2 VCAN
VCP ADAT2 PHEX GATC ZNF462 MATN1 ZNF618 RGS7BP ELFN2 AL021546.6 E2F1 XIAP
